Valine, leucine and isoleucine biosynthesis - Protaetiibacter intestinalis
KEGG pathway lyd00290
Organism: Protaetiibacter intestinalis (Prokaryotes > Bacteria > Actinomycetota > Protaetiibacter)
Genes are placed on KEGG's reference pathway by orthology. The organism may not use every step.
Class: Metabolism > Amino acid metabolism

[Valine/isoleucine biosynthesis, pyruvate => valine / 2-oxobutanoate => isoleucine (module M00019, complete in this genome)]
(1) Pyruvate => (S)-2-Acetolactate. (S)-2-Acetolactate + CO2 <=> 2 Pyruvate (R00226, EC 2.2.1.6). Catalysed by acetolactate synthase I/II/III large subunit: D7I47_01945; acetolactate synthase I/III small subunit: ilvN (D7I47_01940).
(2) (S)-2-Acetolactate <=> 3-Hydroxy-3-methyl-2-oxobutanoic acid (R05071, EC 1.1.1.86). Catalysed by ketol-acid reductoisomerase: ilvC (D7I47_01935).
(3) 3-Hydroxy-3-methyl-2-oxobutanoic acid <=> (R)-2,3-Dihydroxy-3-methylbutanoate. (R)-2,3-Dihydroxy-3-methylbutanoate + NADP+ <=> 3-Hydroxy-3-methyl-2-oxobutanoic acid + NADPH + H+ (R04440, EC 1.1.1.86). Catalysed by ketol-acid reductoisomerase: ilvC.
- Alternative to steps 2-3: (S)-2-Acetolactate => (R)-2,3-Dihydroxy-3-methylbutanoate. (R)-2,3-Dihydroxy-3-methylbutanoate + NADP+ <=> (S)-2-Acetolactate + NADPH + H+ (R04439, EC 1.1.1.86). Catalysed by ketol-acid reductoisomerase: ilvC.
(4) (R)-2,3-Dihydroxy-3-methylbutanoate => 3-Methyl-2-oxobutanoic acid. (R)-2,3-Dihydroxy-3-methylbutanoate <=> 3-Methyl-2-oxobutanoic acid + H2O (R04441, EC 4.2.1.9). Catalysed by dihydroxy-acid dehydratase: ilvD (D7I47_01950).
(5) 3-Methyl-2-oxobutanoic acid => L-Valine. L-Valine + 2-Oxoglutarate <=> 3-Methyl-2-oxobutanoic acid + L-Glutamate (R01214, EC 2.6.1.42). Catalysed by branched-chain amino acid aminotransferase: D7I47_01900.
(6) New starting compound: 2-Oxobutanoate => (S)-2-Aceto-2-hydroxybutanoate. Pyruvate + 2-Oxobutanoate <=> (S)-2-Aceto-2-hydroxybutanoate + CO2 (R08648, EC 2.2.1.6). Catalysed by acetolactate synthase I/II/III large subunit: D7I47_01945; acetolactate synthase I/III small subunit: ilvN.
(7) (S)-2-Aceto-2-hydroxybutanoate <=> (R)-3-Hydroxy-3-methyl-2-oxopentanoate (R05069, EC 1.1.1.86). Catalysed by ketol-acid reductoisomerase: ilvC.
(8) (R)-3-Hydroxy-3-methyl-2-oxopentanoate <=> (R)-2,3-Dihydroxy-3-methylpentanoate. (R)-2,3-Dihydroxy-3-methylpentanoate + NADP+ <=> (R)-3-Hydroxy-3-methyl-2-oxopentanoate + NADPH + H+ (R05068, EC 1.1.1.86). Catalysed by ketol-acid reductoisomerase: ilvC.
(9) (R)-2,3-Dihydroxy-3-methylpentanoate => (S)-3-Methyl-2-oxopentanoic acid. (R)-2,3-Dihydroxy-3-methylpentanoate <=> (S)-3-Methyl-2-oxopentanoic acid + H2O (R05070, EC 4.2.1.9). Catalysed by dihydroxy-acid dehydratase: ilvD.
(10) (S)-3-Methyl-2-oxopentanoic acid => L-Isoleucine. L-Isoleucine + 2-Oxoglutarate <=> (S)-3-Methyl-2-oxopentanoic acid + L-Glutamate (R02199, EC 2.6.1.42). Catalysed by branched-chain amino acid aminotransferase: D7I47_01900.

[Leucine biosynthesis, 2-oxoisovalerate => 2-oxoisocaproate (module M00432, complete in this genome)]
(1) 3-Methyl-2-oxobutanoic acid + Acetyl-CoA => alpha-Isopropylmalate. alpha-Isopropylmalate + CoA <=> Acetyl-CoA + 3-Methyl-2-oxobutanoic acid + H2O (R01213, EC 2.3.3.13). Catalysed by 2-isopropylmalate synthase: leuA (D7I47_00345).
(2) alpha-Isopropylmalate <=> (2R,3S)-3-Isopropylmalate. alpha-Isopropylmalate <=> 2-Isopropylmaleate + H2O (R03968, EC 4.2.1.33). Catalysed by 3-isopropylmalate/(R)-2-methylmalate dehydratase large subunit: leuC (D7I47_09825); 3-isopropylmalate/(R)-2-methylmalate dehydratase small subunit: leuD (D7I47_09830). Then: (2R,3S)-3-Isopropylmalate <=> 2-Isopropylmaleate + H2O (R04001, EC 4.2.1.33). Catalysed by 3-isopropylmalate/(R)-2-methylmalate dehydratase large subunit: leuC; 3-isopropylmalate/(R)-2-methylmalate dehydratase small subunit: leuD.
(3) (2R,3S)-3-Isopropylmalate => 4-Methyl-2-oxopentanoate. (2R,3S)-3-Isopropylmalate + NAD+ <=> (2S)-2-Isopropyl-3-oxosuccinate + NADH + H+ (R04426, EC 1.1.1.85). Catalysed by 3-isopropylmalate dehydrogenase: D7I47_01905. Then: 4-Methyl-2-oxopentanoate + CO2 <=> (2S)-2-Isopropyl-3-oxosuccinate (R01652). Non-enzymatic.

[Isoleucine biosynthesis, pyruvate => 2-oxobutanoate (module M00535, partly present)]
(1) Pyruvate => (R)-2-Methylmalate. Reaction R07399. No gene is listed for this step.
(2) (R)-2-Methylmalate => 2-Methylmaleate. (R)-2-Methylmalate <=> 2-Methylmaleate + H2O (R03896, EC 4.2.1.35). Catalysed by 3-isopropylmalate/(R)-2-methylmalate dehydratase large subunit: leuC; 3-isopropylmalate/(R)-2-methylmalate dehydratase small subunit: leuD.
(3) 2-Methylmaleate => D-erythro-3-Methylmalate. 2-Methylmaleate + H2O <=> D-erythro-3-Methylmalate (R03898, EC 4.2.1.35). Catalysed by 3-isopropylmalate/(R)-2-methylmalate dehydratase large subunit: leuC; 3-isopropylmalate/(R)-2-methylmalate dehydratase small subunit: leuD.
(4) D-erythro-3-Methylmalate => 2-Oxobutanoate. 2-Oxobutanoate + CO2 + NADH + H+ <=> D-erythro-3-Methylmalate + NAD+ (R00994, EC 1.1.1.85). Catalysed by 3-isopropylmalate dehydrogenase: D7I47_01905.

[Further reactions]
- L-Threonine => 2-Oxobutanoate. L-Threonine <=> 2-Oxobutanoate + Ammonia (R00996, EC 4.3.1.19). Catalysed by threonine dehydratase: D7I47_09345.
- L-Leucine <=> 4-Methyl-2-oxopentanoate. L-Leucine + 2-Oxoglutarate <=> 4-Methyl-2-oxopentanoate + L-Glutamate (R01090, EC 2.6.1.42). Catalysed by branched-chain amino acid aminotransferase: D7I47_01900.

[Modules complete in this genome]
- Valine/isoleucine biosynthesis, pyruvate => valine / 2-oxobutanoate => isoleucine (M00019)
- Isoleucine biosynthesis, threonine => 2-oxobutanoate => isoleucine (M00570)
- Leucine biosynthesis, 2-oxoisovalerate => 2-oxoisocaproate (M00432)
